5-phospho-alpha-D-ribose 1-diphosphate biosynthesis in Streptomyces xiamenensis

Class: Metabolic intermediate biosynthesis. Proteins placed by automatic annotation (unreviewed entries).

Sub-pathway: 5-phospho-alpha-D-ribose 1-diphosphate from D-ribose 5-phosphate (route I)
Step 1 of 1: ribose-phosphate diphosphokinase (EC 2.7.6.1). Genes: prs (SXIM_19120, A0A0F7CNQ0)
  D-ribose 5-phosphate + ATP = 5-phospho-alpha-D-ribose 1-diphosphate + AMP + H(+) [RHEA:15609]
